A KEGG organism pathway
Organism: Diaphorobacter nitroreducens (Prokaryotes > Bacteria > Betaproteobacteria > Diaphorobacter)
Derived from the reference map by orthology, which does not show that the pathway is active here.

## Reaction sequence 1
(1) L-Aspartate => Iminoaspartate. L-Aspartate + Oxygen <=> Iminoaspartate + Hydrogen peroxide (R00481, EC 1.4.3.16). Catalysed by L-aspartate oxidase: BA022_18270.
(2) Iminoaspartate => Quinolinate. Quinolinate + 2 H2O + Orthophosphate <=> Iminoaspartate + Glycerone phosphate (R04292, EC 2.5.1.72). Catalysed by quinolinate synthase: BA022_18250.
(3) Quinolinate => Nicotinate D-ribonucleotide. Nicotinate D-ribonucleotide + Diphosphate + CO2 <=> Quinolinate + 5-Phospho-alpha-D-ribose 1-diphosphate (R03348, EC 2.4.2.19). Catalysed by nicotinate-nucleotide pyrophosphorylase (carboxylating): BA022_18245.
(4) Nicotinate D-ribonucleotide <=> Deamino-NAD+. ATP + Nicotinate D-ribonucleotide <=> Diphosphate + Deamino-NAD+ (R03005, EC 2.7.7.1). Catalysed by bifunctional NMN adenylyltransferase/nudix hydrolase: BA022_11320.
(5) Deamino-NAD+ => NAD+. ATP + Deamino-NAD+ + L-Glutamine + H2O <=> AMP + Diphosphate + NAD+ + L-Glutamate (R00257, EC 6.3.5.1). Catalysed by NAD+ synthase (glutamine-hydrolysing): BA022_03430.

## Further reactions
- Succinate semialdehyde => Succinate. Succinate semialdehyde + NAD+ + H2O <=> Succinate + NADH + H+ (R00713, EC 1.2.1.16). Catalysed by succinate-semialdehyde dehydrogenase / glutarate-semialdehyde dehydrogenase: gabD (BA022_05200), BA022_10075.
- Succinate semialdehyde => Succinate. Succinate semialdehyde + NADP+ + H2O <=> Succinate + NADPH + H+ (R00714, EC 1.2.1.16, 1.2.1.79). Catalysed by succinate-semialdehyde dehydrogenase / glutarate-semialdehyde dehydrogenase: gabD, BA022_10075.
- Nicotinate D-ribonucleotide <=> Nicotinate. Nicotinate D-ribonucleotide + Diphosphate + ADP + Orthophosphate <=> Nicotinate + 5-Phospho-alpha-D-ribose 1-diphosphate + ATP + H2O + H+ (R01724, EC 6.3.4.21). Catalysed by nicotinate phosphoribosyltransferase: BA022_07150.
- Nicotinate D-ribonucleotide => Nicotinate D-ribonucleoside. Nicotinate D-ribonucleotide + H2O <=> Nicotinate D-ribonucleoside + Orthophosphate (R03346, EC 3.1.3.5). Catalysed by 5'-nucleotidase: BA022_09015, BA022_11510; 5'/3'-nucleotidase: BA022_09405; 5'-nucleotidase / UDP-sugar diphosphatase: BA022_11365.
- Nicotinamide D-ribonucleotide <=> NAD+. ATP + Nicotinamide D-ribonucleotide <=> Diphosphate + NAD+ (R00137, EC 2.7.7.1). Catalysed by bifunctional NMN adenylyltransferase/nudix hydrolase: BA022_11320.
- NAD+ => NADP+. ATP + NAD+ <=> ADP + NADP+ (R00104, EC 2.7.1.23). Catalysed by NAD+ kinase: ppnK (BA022_10565).
- NAD+ => Nicotinamide. NAD+ + Histone N6-acetyl-L-lysine + H2O <=> Nicotinamide + Histone-L-lysine + O-Acetyl-ADP-ribose + H+ (R10633, EC 2.3.1.286). Catalysed by NAD-dependent protein deacetylase/lipoamidase: BA022_06040.
- NAD+ => Nicotinamide. NAD+ + Protein N6-acetyl-L-lysine + H2O <=> Nicotinamide + Protein lysine + O-Acetyl-ADP-ribose + H+ (R10634, EC 2.3.1.286). Catalysed by NAD-dependent protein deacetylase/lipoamidase: BA022_06040.
- NAD+ <=> NADP+. NADPH + NAD+ + H+ <=> NADP+ + NADH + H+ (R13176, EC 7.1.1.1). Catalysed by proton-translocating NAD(P)+ transhydrogenase subunit alpha: BA022_16075, BA022_16085; proton-translocating NAD(P)+ transhydrogenase subunit beta: BA022_16090.
- Nicotinamide D-ribonucleotide => Nicotinate D-ribonucleotide. Nicotinamide D-ribonucleotide + H2O <=> Nicotinate D-ribonucleotide + Ammonia (R02322, EC 3.5.1.42). Catalysed by nicotinamide-nucleotide amidase: BA022_13185.
- Nicotinamide D-ribonucleotide => Nicotinamide-beta-riboside. Nicotinamide D-ribonucleotide + H2O <=> Nicotinamide-beta-riboside + Orthophosphate (R02323, EC 3.1.3.5). Catalysed by 5'-nucleotidase: BA022_09015, BA022_11510; 5'/3'-nucleotidase: BA022_09405; 5'-nucleotidase / UDP-sugar diphosphatase: BA022_11365.

## Compounds on the reference map, across all species
NAD+; NADP+; Pyruvate; Succinate; L-Aspartate; Glycerone phosphate; Fumarate; Nicotinamide; Propanoate; Succinate semialdehyde; Nicotinate; 4-Aminobutanoate; Nicotinamide D-ribonucleotide; Nicotine; Deamino-NAD+; 2,3-Dimethylmaleate; 6-Hydroxynicotinate; (S)-6-Hydroxynicotine; 2,5-Dihydroxypyridine; Nicotinate D-ribonucleotide; 6-Hydroxypseudooxynicotine; Maleic acid; Maleamate; Methylitaconate; 1-Methylnicotinamide; 2-Methyleneglutarate; (R)-6-Hydroxynicotine; 2,6-Dihydroxypyridine; Nicotinamide-beta-riboside; 2,3,6-Trihydroxypyridine; (2R,3S)-2,3-Dimethylmalate; Quinolinate; 6-Oxo-1,4,5,6-tetrahydronicotinate; Nicotinurate; Iminoaspartate; Nicotinate D-ribonucleoside; N1-Methyl-2-pyridone-5-carboxamide; N1-Methyl-4-pyridone-5-carboxamide; 1-Methylpyrrolinium; 2,6-Dihydroxynicotinate; 2,6-Dihydroxypseudooxynicotine; 4-Methylaminobutyrate; 2,6-Dihydroxy-N-methylmyosmine; Blue pigment; 2-Formylglutarate; (R)-Nicotine; (S)-2-(Hydroxymethyl)glutarate; N-Formylmaleamic acid; 4-Oxo-1-(3-pyridyl)-1-butanone; 3-Succinoylpyridine; 6-Hydroxy-3-succinoylpyridine; Pseudooxynicotine; 3,3'-Bipyridine-2,2',5,5',6,6'-hexol; 5-(N-Methyl-4,5-dihydro-1H-pyrrol-2-yl)pyridin-2-ol; N-Methylmyosmine

This pathway is Nicotinate and nicotinamide metabolism - Diaphorobacter nitroreducens.
KEGG pathway dpy00760
Class: Metabolism > Metabolism of cofactors and vitamins

## Related pathways
- Citrate cycle (TCA cycle); Alanine, aspartate and glutamate metabolism; Tryptophan metabolism; Pyruvate metabolism; C5-Branched dibasic acid metabolism
